Organism: Empedobacter tilapiae. Proteins placed by automatic annotation (unreviewed entries).

Sub-pathway: L-threonine from L-aspartate
Step 1 of 5: aspartate kinase (EC 2.7.2.4). Genes: E4J94_10255 (A0A4Z1BSR8)
  L-aspartate + ATP = 4-phospho-L-aspartate + ADP [RHEA:23776]
Step 1 of 5: aspartate kinase (EC 2.7.2.4); homoserine dehydrogenase (EC 1.1.1.3). Genes: thrA (E4J94_04420, A0A4Z1BBX4)
  L-aspartate + ATP = 4-phospho-L-aspartate + ADP [RHEA:23776]
  L-homoserine + NAD(+) = L-aspartate 4-semialdehyde + NADH + H(+) [RHEA:15757]
  L-homoserine + NADP(+) = L-aspartate 4-semialdehyde + NADPH + H(+) [RHEA:15761]
Step 2 of 5: aspartate-semialdehyde dehydrogenase (EC 1.2.1.11). Genes: asd (E4J94_09100, A0A4Z1B884)
  L-aspartate 4-semialdehyde + phosphate + NADP(+) = 4-phospho-L-aspartate + NADPH + H(+) [RHEA:24284]
Step 3 of 5: homoserine dehydrogenase (EC 1.1.1.3). Genes: E4J94_14890 (A0A4Z1BNS0)
  L-homoserine + NADP(+) = L-aspartate 4-semialdehyde + NADPH + H(+) [RHEA:15761]
Step 4 of 5: homoserine kinase (EC 2.7.1.39). Genes: thrB (E4J94_04425, A0A4Z1BNU3)
  L-homoserine + ATP = O-phospho-L-homoserine + ADP + H(+) [RHEA:13985]
Step 5 of 5: threonine synthase (EC 4.2.3.1). Genes: thrC (E4J94_04430, A0A4Z1BG86)
  O-phospho-L-homoserine + H2O = L-threonine + phosphate [RHEA:10840]

Pathway: L-threonine biosynthesis (amino-acid biosynthesis) in Empedobacter tilapiae.
